Nicotinate and nicotinamide metabolism - Glutamicibacter creatinolyticus
KEGG pathway gcr00760
Organism: Glutamicibacter creatinolyticus (Prokaryotes > Bacteria > Actinomycetota > Glutamicibacter)
Genes are placed on KEGG's reference pathway by orthology. The organism may not use every step.
Class: Metabolism > Metabolism of cofactors and vitamins

[NAD biosynthesis, aspartate => quinolinate => NAD (module M00115, complete in this genome)]
(1) L-Aspartate => Iminoaspartate. L-Aspartate + Oxygen <=> Iminoaspartate + Hydrogen peroxide (R00481, EC 1.4.3.16). Catalysed by L-aspartate oxidase: GcLGCM259_1116.
(2) Iminoaspartate => Quinolinate. Quinolinate + 2 H2O + Orthophosphate <=> Iminoaspartate + Glycerone phosphate (R04292, EC 2.5.1.72). Catalysed by quinolinate synthase: nadA (GcLGCM259_1115).
(3) Quinolinate => Nicotinate D-ribonucleotide. Nicotinate D-ribonucleotide + Diphosphate + CO2 <=> Quinolinate + 5-Phospho-alpha-D-ribose 1-diphosphate (R03348, EC 2.4.2.19). Catalysed by nicotinate-nucleotide pyrophosphorylase (carboxylating): nadC (GcLGCM259_1117).
(4) Nicotinate D-ribonucleotide <=> Deamino-NAD+. ATP + Nicotinate D-ribonucleotide <=> Diphosphate + Deamino-NAD+ (R03005, EC 2.7.7.18). Catalysed by nicotinate-nucleotide adenylyltransferase: nadD (GcLGCM259_1590).
(5) Deamino-NAD+ => NAD+. ATP + Deamino-NAD+ + Ammonia <=> AMP + Diphosphate + NAD+ (R00189, EC 6.3.1.5). Catalysed by NAD+ synthase: nadE (GcLGCM259_0176).

[Further reactions]
- Succinate semialdehyde => Succinate. Succinate semialdehyde + NAD+ + H2O <=> Succinate + NADH + H+ (R00713, EC 1.2.1.16). Catalysed by succinate-semialdehyde dehydrogenase / glutarate-semialdehyde dehydrogenase: GcLGCM259_0627, GcLGCM259_2370, GcLGCM259_2654, GcLGCM259_2659, GcLGCM259_2819.
- Succinate semialdehyde => Succinate. Succinate semialdehyde + NADP+ + H2O <=> Succinate + NADPH + H+ (R00714, EC 1.2.1.16, 1.2.1.79). Catalysed by succinate-semialdehyde dehydrogenase / glutarate-semialdehyde dehydrogenase: GcLGCM259_0627, GcLGCM259_2370, GcLGCM259_2654, GcLGCM259_2659, GcLGCM259_2819.
- Nicotinate D-ribonucleotide <=> Nicotinate. Nicotinate D-ribonucleotide + Diphosphate + ADP + Orthophosphate <=> Nicotinate + 5-Phospho-alpha-D-ribose 1-diphosphate + ATP + H2O + H+ (R01724, EC 6.3.4.21). Catalysed by nicotinate phosphoribosyltransferase: pncB1 (GcLGCM259_1063).
- Nicotinate D-ribonucleotide => Nicotinate D-ribonucleoside. Nicotinate D-ribonucleotide + H2O <=> Nicotinate D-ribonucleoside + Orthophosphate (R03346, EC 3.1.3.5). Catalysed by 5'-nucleotidase: GcLGCM259_0240; 5'-nucleotidase: nagD (GcLGCM259_0179).
- Nicotinate D-ribonucleoside <=> Nicotinate. Nicotinate D-ribonucleoside + Orthophosphate <=> Nicotinate + alpha-D-Ribose 1-phosphate + H+ (R02295, EC 2.4.2.1). Catalysed by purine-nucleoside phosphorylase: punA (GcLGCM259_0656).
- Deamino-NAD+ => Nicotinate D-ribonucleotide. Deamino-NAD+ + H2O <=> AMP + Nicotinate D-ribonucleotide (R03004, EC 3.6.1.22). Catalysed by NAD+ diphosphatase: GcLGCM259_1904.
- Nicotinamide => Nicotinate. Nicotinamide + H2O <=> Nicotinate + Ammonia (R01268, EC 3.5.1.19). Catalysed by nicotinamidase/pyrazinamidase: GcLGCM259_1062.
- NAD+ => Nicotinamide D-ribonucleotide. NAD+ + H2O <=> AMP + Nicotinamide D-ribonucleotide (R00103, EC 3.6.1.22). Catalysed by NAD+ diphosphatase: GcLGCM259_1904.
- Nicotinamide D-ribonucleotide <=> NAD+. ATP + Nicotinamide D-ribonucleotide <=> Diphosphate + NAD+ (R00137, EC 2.7.7.18). Catalysed by nicotinate-nucleotide adenylyltransferase: nadD.
- NAD+ => NADP+. ATP + NAD+ <=> ADP + NADP+ (R00104, EC 2.7.1.23). Catalysed by NAD+ kinase: nadK (GcLGCM259_0946).
- Nicotinamide D-ribonucleotide => Nicotinate D-ribonucleotide. Nicotinamide D-ribonucleotide + H2O <=> Nicotinate D-ribonucleotide + Ammonia (R02322, EC 3.5.1.42). Catalysed by nicotinamide-nucleotide amidase: GcLGCM259_0882.
- Nicotinamide D-ribonucleotide => Nicotinamide-beta-riboside. Nicotinamide D-ribonucleotide + H2O <=> Nicotinamide-beta-riboside + Orthophosphate (R02323, EC 3.1.3.5). Catalysed by 5'-nucleotidase: GcLGCM259_0240; 5'-nucleotidase: nagD.
- Nicotinamide-beta-riboside <=> Nicotinamide. Nicotinamide-beta-riboside + Orthophosphate <=> Nicotinamide + alpha-D-Ribose 1-phosphate (R02294, EC 2.4.2.1). Catalysed by purine-nucleoside phosphorylase: punA.

[Modules complete in this genome]
- NAD biosynthesis, aspartate => quinolinate => NAD (M00115)
